Xylene degradation - Cellulomonas iranensis
KEGG pathway cira00622
Organism: Cellulomonas iranensis (Prokaryotes > Bacteria > Actinomycetota > Cellulomonas)
Derived from the reference map by orthology, which does not show that the pathway is active here.
Class: Metabolism > Xenobiotics biodegradation and metabolism

Reactions
- 4-Methylcatechol => 2-Hydroxy-5-methyl-cis,cis-muconic semialdehyde. 4-Methylcatechol + Oxygen <=> 2-Hydroxy-5-methyl-cis,cis-muconic semialdehyde (R05295, EC 1.13.11.2). Catalysed by catechol 2,3-dioxygenase: LFM56_01700.
- 2,3-Dihydroxytoluene => 2-Hydroxy-6-keto-2,4-heptadienoate. 2,3-Dihydroxytoluene + Oxygen <=> 2-Hydroxy-6-keto-2,4-heptadienoate (R04089, EC 1.13.11.2). Catalysed by catechol 2,3-dioxygenase: LFM56_01700.
